L-phenylalanine biosynthesis in Sphingomonas rhizophila

Class: Amino-acid biosynthesis. Proteins placed by automatic annotation (unreviewed entries).

Sub-pathway: phenylpyruvate from prephenate
Step 1 of 1: prephenate dehydratase (EC 4.2.1.51). Genes: H9L12_10710 (A0A7G9SA51)
  prephenate + H(+) = 3-phenylpyruvate + CO2 + H2O [RHEA:21648]
